Organism: Saccharum spontaneum
Source: MapMan bin assignment (PLAZA 5.0)

Genes assigned to this bin (3):
- Sspon.01G0029110-1P
- Sspon.02G0052170-1C
- Sspon.02G0058670-1D

MapMan bin: Cellular respiration > tricarboxylic acid cycle > succinate dehydrogenase complex > components > flavoprotein component SDH1
Identifier: 2.3.6.1.1
Parent bin: Cellular respiration > tricarboxylic acid cycle > succinate dehydrogenase complex > components
